1,4-dihydroxy-2-naphthoate biosynthesis in Cellulomonas uda

Class: Quinol/quinone metabolism. Proteins placed by automatic annotation (unreviewed entries).

Sub-pathway: 1,4-dihydroxy-2-naphthoate from chorismate
Step 2 of 7: 2-succinyl-5-enolpyruvyl-6-hydroxy-3-cyclohexene-1-carboxylic-acid synthase (EC 2.2.1.9). Genes: menD (CUD01_14140, A0A4Y3KDJ3)
  isochorismate + 2-oxoglutarate + H(+) = 5-enolpyruvoyl-6-hydroxy-2-succinyl-cyclohex-3-ene-1-carboxylate + CO2 [RHEA:25593]
Step 4 of 7: o-succinylbenzoate synthase (EC 4.2.1.113). Genes: menC (CUD01_14130, A0A4Y3K8X1)
  (1R,6R)-6-hydroxy-2-succinyl-cyclohexa-2,4-diene-1-carboxylate = 2-succinylbenzoate + H2O [RHEA:10196]
Step 6 of 7: 1,4-dihydroxy-2-naphthoyl-CoA synthase (EC 4.1.3.36). Genes: menB (CUD01_14120, A0A4Y3KD88)
  2-succinylbenzoyl-CoA + H(+) = 1,4-dihydroxy-2-naphthoyl-CoA + H2O [RHEA:26562]
